S-adenosyl-L-methionine biosynthesis in Bacteroides cellulosilyticus CL02T12C19

Class: Amino-acid biosynthesis. Proteins placed by automatic annotation (unreviewed entries).

Sub-pathway: S-adenosyl-L-methionine from L-methionine
Step 1 of 1: methionine adenosyltransferase (EC 2.5.1.6). Genes: metK (HMPREF1062_01645, I8W6W0)
  L-methionine + ATP + H2O = S-adenosyl-L-methionine + phosphate + diphosphate [RHEA:21080]
